Bradyrhizobium daqingense CCBAU 15774
=====================================

Carbohydrate-active enzymes of this genome, by CAZy family (locus or protein name [GenBank protein]).
Taxonomy ID: 993502
Lineage: cellular organisms; Bacteria; Pseudomonadati; Pseudomonadota; Alphaproteobacteria; Hyphomicrobiales; Nitrobacteraceae; Bradyrhizobium
Glycoside Hydrolases (GH) in 53 proteins; GlycosylTransferases (GT) in 70 proteins; Carbohydrate Esterases (CE) in 9 proteins; Carbohydrate-Binding Modules (CBM) in 6 proteins

GH1 (2): LPJ38_29380 [UFS87712.1]; LPJ38_32705 [UFS88347.1]
GH3 (2): LPJ38_25585 (NagZ) [UFS87015.1]; LPJ38_09960 [UFS91024.1]
GH5 (3): LPJ38_34255 [UFS88637.1]; LPJ38_19365 [UFS85856.1]; LPJ38_34265 [UFS88639.1]
GH10 (1): LPJ38_34950 [UFS88763.1]
GH12 (2): LPJ38_36175 [UFS88966.1]; LPJ38_37570 [UFS89174.1]
GH13 (6): LPJ38_27910 [UFS87441.1]; LPJ38_13630 (TreS) [UFS91717.1]; LPJ38_13610 (TreY) [UFS91713.1]; LPJ38_13635 [UFS91718.1]; LPJ38_03010 [UFS89776.1]; LPJ38_03005 [UFS89775.1]
GH15 (1): LPJ38_13645 [UFS91720.1]
GH16 (3): LPJ38_34155 [UFS88618.1]; LPJ38_34055 [UFS88599.1]; LPJ38_09070 [UFS90862.1]
GH17 (1): LPJ38_25090 [UFS86922.1]
GH17+GT2 (1): LPJ38_25100 [UFS86924.1]
GH23 (8): LPJ38_33970 [UFS88582.1]; LPJ38_29700 [UFS87772.1]; LPJ38_27690 [UFS87401.1]; LPJ38_25660 [UFS87029.1]; LPJ38_27405 [UFS87347.1]; LPJ38_16620 [UFS92273.1]; LPJ38_14115 [UFS91811.1]; LPJ38_06975 [UFS90510.1]
GH28 (1): LPJ38_36055 [UFS88949.1]
GH50 (2): LPJ38_29375 (fragment) [UFS87711.1]; LPJ38_29370 (fragment) [UFS87710.1]
GH77 (1): LPJ38_13640 (MalQ) [UFS91719.1]
GH88 (1): LPJ38_36415 [UFS89002.1]
GH102 (1): LPJ38_04375 [UFS90035.1]
GH103 (7): LPJ38_21475 [UFS86253.1]; LPJ38_25455 [UFS86990.1]; LPJ38_23810 [UFS86687.1]; LPJ38_33680 [UFS88530.1]; LPJ38_13975 [UFS91785.1]; LPJ38_00085 [UFS89235.1]; LPJ38_11260 [UFS91272.1]
GH172 (1): LPJ38_21460 [UFS86251.1]
GH176 (1): LPJ38_16825 [UFS92308.1]
GH186 (2): LPJ38_27095 [UFS87290.1]; LPJ38_27600 [UFS92874.1]
GHnc (2): LPJ38_35145 [UFS88801.1]; LPJ38_13235 [UFS91642.1]
GT2 (23): LPJ38_33265 [UFS88451.1]; LPJ38_30355 [UFS87895.1]; LPJ38_31980 [UFS88210.1]; LPJ38_34095 [UFS88607.1]; LPJ38_34065 [UFS88601.1]; LPJ38_27605 (MdoH) [UFS87384.1]; LPJ38_33175 [UFS88435.1]; LPJ38_31970 [UFS88208.1]; LPJ38_34105 [UFS88609.1]; LPJ38_34280 [UFS88642.1]; LPJ38_33600 [UFS88514.1]; LPJ38_35925 (NodC) [UFS88928.1]; LPJ38_34075 [UFS88603.1]; LPJ38_34170 [UFS88621.1]; LPJ38_28795 [UFS87608.1]; LPJ38_27090 (MdoH) [UFS87289.1]; LPJ38_33670 [UFS88528.1]; LPJ38_33215 [UFS88442.1]; LPJ38_24280 [UFS86774.1]; LPJ38_10350 [UFS91101.1]; LPJ38_10125 [UFS91056.1]; LPJ38_11740 (fragment) [UFS91362.1]; LPJ38_10120 [UFS91055.1]
GT2+CEnc (1): LPJ38_34070 [UFS88602.1]
GT4 (12): LPJ38_22925 [UFS86519.1]; LPJ38_31535 [UFS88124.1]; LPJ38_34285 [UFS88643.1]; LPJ38_34100 [UFS88608.1]; LPJ38_33210 [UFS88441.1]; LPJ38_26685 [UFS87217.1]; LPJ38_19335 [UFS85852.1]; LPJ38_32050 [UFS88224.1]; LPJ38_31675 [UFS88151.1]; LPJ38_33180 [UFS92906.1]; LPJ38_14210 [UFS91829.1]; LPJ38_16815 [UFS92306.1]
GT5 (2): LPJ38_16915 (GlgA) [UFS92326.1]; LPJ38_15050 (GlgA) [UFS91986.1]
GT9 (1): LPJ38_31650 (WaaF) [UFS88146.1]
GT19 (1): LPJ38_25965 (LpxB) [UFS87086.1]
GT20 (2): LPJ38_29275 [UFS87692.1]; LPJ38_05900 [UFS90315.1]
GT23 (1): LPJ38_35890 [UFS92928.1]
GT25 (1): LPJ38_34115 [UFS88611.1]
GT26 (3): LPJ38_33260 [UFS88450.1]; LPJ38_34290 [UFS88644.1]; LPJ38_10105 [UFS91052.1]
GT28 (1): LPJ38_14380 (MurG) [UFS92756.1]
GT30 (1): LPJ38_10405 [UFS91112.1]
GT32 (1): LPJ38_05085 [UFS90169.1]
GT35 (1): LPJ38_07925 [UFS90657.1]
GT39 (1): LPJ38_33830 [UFS88557.1]
GT41 (3): LPJ38_24320 [UFS86781.1]; LPJ38_30300 [UFS87884.1]; LPJ38_24325 [UFS86782.1]
GT51 (5): LPJ38_23430 [UFS86616.1]; LPJ38_24265 (PbpC) [UFS86771.1]; LPJ38_18485 [UFS92620.1]; LPJ38_02960 [UFS89767.1]; LPJ38_02795 (MtgA) [UFS89739.1]
GT119 (1): LPJ38_14375 (FtsW) [UFS91861.1]
GT121 (2): LPJ38_30095 [UFS87845.1]; LPJ38_31635 [UFS88144.1]
GTnc (6): LPJ38_31965 [UFS88207.1]; LPJ38_34150 [UFS88617.1]; LPJ38_31625 [UFS88142.1]; LPJ38_33255 (WecB) [UFS88449.1]; LPJ38_18295 [UFS92584.1]; LPJ38_15360 [UFS92042.1]
CE4 (6): LPJ38_32630 (PuuE) [UFS88333.1]; LPJ38_27825 [UFS87425.1]; LPJ38_22770 [UFS86492.1]; LPJ38_35930 (NodB) [UFS88929.1]; LPJ38_27820 [UFS92877.1]; LPJ38_04730 [UFS90099.1]
CE8 (1): LPJ38_36050 [UFS88948.1]
CE11 (1): LPJ38_14415 (LpxC) [UFS91868.1]
CBM48+GH13 (4): LPJ38_22325 (GlgX) [UFS86411.1]; LPJ38_13615 (TreZ) [UFS91714.1]; LPJ38_13620 (GlgX) [UFS91715.1]; LPJ38_13625 (GlgB) [UFS91716.1]
CBM50 (1): LPJ38_05755 [UFS90288.1]
CBM50+CBM50 (1): LPJ38_25530 [UFS87004.1]